Protein lipoylation via exogenous pathway in Aeropyrum camini SY1 = JCM 12091

Class: Protein modification. Proteins placed by automatic annotation (unreviewed entries).

Other members. Genes: lipB (ACAM_1472, U3TER4)
